Cell cycle organisation > organellar DNA replication > DNA recombination > recombination mediator (Whirly)
Oropetium thomaeum, MapMan bin assignment (PLAZA 5.0)

Identifier: 13.5.7.1
Parent bin: Cell cycle organisation > organellar DNA replication > DNA recombination

Genes assigned to this bin (2):
- Ot_Chr10_g24966
- Ot_Chr1_g14389
